Organism: Robinsoniella peoriensis. Proteins placed by automatic annotation (unreviewed entries).

Member: ribonucleoside-diphosphate reductase (EC 1.17.4.1). Genes: nrdA (DSM106044_04949, A0A4U8Q1T5), nrdB (DSM106044_04948, A0A4V6HRA1)
  a 2'-deoxyribonucleoside 5'-diphosphate + [thioredoxin]-disulfide + H2O = a ribonucleoside 5'-diphosphate + [thioredoxin]-dithiol [RHEA:23252]

Pathway: DNA replication (genetic information processing) in Robinsoniella peoriensis.
